EMBL GEMs Epibacterium ulvae U95: Reactions with no subsystem
Organism: Epibacterium ulvae U95
17 reactions and 12 genes.

1. Alcohol dehydrogenase (propanol), EC 1.1.1.202
   NAD+ + 1-Propanol <=> H+ + NADH + Propanal  (cytosol)
   Genes: WP_090218284.1

2. Arsenate reductase (thioredoxin), EC 1.20.4.4
   Arsenate + Reduced thioredoxin => Arsenite + H2O + Oxidized thioredoxin  (cytosol)
   Genes: WP_090215002.1

3. 3 hydroxyacyl CoA dehydratase  3 hydroxydodecanoyl CoA
   (S)-3-Hydroxydodecanoyl-CoA <=> H2O + Trans Dodec 2 enoyl CoA  (cytosol)
   Genes: WP_090220302.1

4. NAD(P)H-flavin oxidoreductase, EC 1.5.1.39
   Reduced FMN + NADP+ => FMN + H+ + NADPH  (cytosol)
   Genes: WP_090220012.1

5. Glutaredoxin reductase, EC 1.8.4.2
   Glutaredoxin (oxidized) + 2 Reduced glutathione => Glutaredoxin (reduced) + Oxidized glutathione  (cytosol)
   Genes: WP_090220877.1

6. SCYSSL
   2 Reduced glutathione + S-Sulfo-L-cysteine <=> L-Cysteine + Oxidized glutathione + H+ + Sulfite  (cytosol)

7. Biomass reaction
   0.000215957 10-Formyltetrahydrofolate + 0.497466 L-Alanine + 0.000215957 S-Adenosyl-L-methionine + 0.286451 L-Arginine + 0.233442 L-Asparagine + 0.233442 L-Aspartate + 52.4155 ATP + 0.00504062 Calcium + 0.00504062 Chloride + 0.000557809 CoA + 9.68419e-05 Co2+ + 0.129292 CTP + 0.000686609 Cu2+ + 0.0886878 L-Cysteine + 0.0253397 DATP + 0.0261638 DCTP + 0.0261638 DGTP + 0.0253397 DTTP + 0.000215957 FAD + 0.00650293 Fe2+ + 0.00756142 Fe3+ + 0.254849 L-Glutamine + 0.254849 L-Glutamate + 0.59329 Glycine + 0.208303 GTP + 47.0666 H2O + 0.0917461 L-Histidine + 0.281354 L-Isoleucine + 0.189029 Potassium + 0.436303 L-Leucine + 0.332324 L-Lysine + 0.148832 L-Methionine + 0.00840103 Magnesium + 0.000215957 5,10-Methylenetetrahydrofolate + 0.000669178 Mn2+ + 9.68419e-05 Menaquinol 8 + 0.00177318 NAD+ + 0.000432883 NADP+ + 0.179414 L-Phenylalanine + 0.214074 L-Proline + 0.000215957 Pyridoxal 5'-phosphate + 0.000215957 Riboflavin + 0.208977 L-Serine + 0.004201 Sulfate + 0.000215957 5,6,7,8-Tetrahydrofolate + 0.000215957 Thiamine diphosphate + 0.245675 L-Threonine + 0.0550478 L-Tryptophan + 0.133541 L-Tyrosine + 0.0968419 Undecaprenyl-diphospho-N-acetylmuramoyl-(N-acetylglucosamine)-L-ala-D-glu-meso-2,6-diaminopimeloyl-D-ala-D-ala + 0.139553 UTP + 0.409798 L-Valine + 0.000330231 Zinc => 52.2462 ADP + 52.2462 H+ + 52.242 Phosphate + 0.749462 Diphosphate  (cytosol)

8. 3 hydroxyacyl CoA dehydrogenase  acetoacetyl CoA
   Acetoacetyl-CoA + H+ + NADH <=> NAD+ + S 3 Hydroxybutyryl CoA  (cytosol)
   Genes: WP_090220377.1

9. 3 hydroxyacyl CoA dehydratase  3 hydroxybutanoyl CoA
   S 3 Hydroxybutyryl CoA <=> Crotonoyl-CoA + H2O  (cytosol)
   Genes: WP_090220302.1

10. IMP cyclohydrolase, EC 3.5.4.10
   5-Formamido-1-(5-phospho-D-ribosyl)imidazole-4-carboxamide => H2O + IMP  (cytosol)
   Genes: WP_090219133.1

11. 3-ketoacyl-CoA thiolase, EC 2.3.1.9
   3-Oxohexanoyl-CoA + CoA => Acetyl-CoA + Butanoyl-CoA  (cytosol)
   Genes: WP_090219087.1

12. Hydroxymethylglutaryl CoA synthase (ir), EC 2.3.3.10
   Acetoacetyl-CoA + Acetyl-CoA + H2O => CoA + H+ + Hydroxymethylglutaryl CoA  (cytosol)

13. Phosphoglycerate kinase
   3-Phospho-D-glyceroyl phosphate + ADP <=> 3-Phospho-D-glycerate + ATP  (cytosol)
   Genes: WP_090220756.1

14. Phosphoglycerate mutase, EC 5.4.2.12
   3-Phospho-D-glycerate <=> D-Glycerate 2-phosphate  (cytosol)
   Genes: WP_090220078.1

15. Cystathionine g lyase
   H2O + L Cystathionine => 2-Oxobutanoate + L-Cysteine + Ammonium  (cytosol)
   Genes: WP_090218896.1

16. Cystathionine b lyase
   H2O + L Cystathionine => L-Homocysteine + Ammonium + Pyruvate  (cytosol)
   Genes: WP_090215461.1

17. Cystathionine b synthase
   L-Homocysteine + L-Serine => H2O + L Cystathionine  (cytosol)

Genes: WP_090218284.1, WP_090215002.1, WP_090218896.1, WP_090215461.1, WP_090220302.1, WP_090220012.1, WP_090220877.1, WP_090220377.1, WP_090219133.1, WP_090219087.1, WP_090220756.1, WP_090220078.1